# Mismatch repair - Couchioplanes caeruleus
KEGG pathway ccaz03430
Organism: Couchioplanes caeruleus (Prokaryotes > Bacteria > Actinomycetota > Couchioplanes)
Projected from a reference pathway through KEGG orthologs, so not all of it need apply to this organism.
Class: Genetic Information Processing > Replication and repair

## Genes
  ligA (COUCH_07515): DNA ligase (NAD+) [K01972; EC 6.5.1.2]
  dnaE (COUCH_29590): DNA polymerase III subunit alpha [K02337; EC 2.7.7.7]
  dnaN (COUCH_00995): DNA polymerase III subunit beta [K02338; EC 2.7.7.7]
  holA (COUCH_31865): DNA polymerase III subunit delta [K02340; EC 2.7.7.7]
  COUCH_26995: hypothetical protein [K02342; EC 2.7.7.7]
  COUCH_30195: DEDD exonuclease domain-containing protein [K02342; EC 2.7.7.7]
  xseA (COUCH_04760): exodeoxyribonuclease VII large subunit [K03601; EC 3.1.11.6]
  pcrA (COUCH_34705): DNA helicase PcrA [K03657; EC 5.6.2.4]
